Trehalose biosynthesis in Burkholderia diffusa

Class: Glycan biosynthesis. Proteins placed by automatic annotation (unreviewed entries).

Member: alpha,alpha-trehalose-phosphate synthase (UDP-forming) (EC 2.4.1.15). Genes: BDI24065_02265 (A0A6P2K5X3), BDI24065_02878 (A0A6P2KXJ9), BDI24065_04796 (A0A6P2NXW5)
  D-glucose 6-phosphate + UDP-alpha-D-glucose = alpha,alpha-trehalose 6-phosphate + UDP + H(+) [RHEA:18889]
Member: trehalose-phosphatase (EC 3.1.3.12). Genes: BDI24065_02879 (A0A6P2L3W0)
  alpha,alpha-trehalose 6-phosphate + H2O = alpha,alpha-trehalose + phosphate [RHEA:23420]
Other members. Genes: BDI24065_02850 (A0A6P2L246)
